Organism: Mus musculus (translated from human by orthology)

Regulation collected from pathway and interaction resources:
1. Smad1 (SMAD family member 1) induces transcription of [this gene product] [ExTRI, NTNU.Curated; PMID 24019898]
2. Binding partners, no direction known: Cdkn2b [InnateDB, Lit-BM-17; PMID 21988832]

Target: Creld2
Identifier: Q9CYA0
Protein name: Protein disulfide isomerase Creld2